# Riboflavin metabolism - Candidatus Profftia lariciata
KEGG pathway plar00740
Organism: Candidatus Profftia lariciata (Prokaryotes > Bacteria > Enterobacteria > Profftia)
Genes are placed on KEGG's reference pathway by orthology. The organism may not use every step.
Class: Metabolism > Metabolism of cofactors and vitamins

[Reactions]
GTP => 2,5-Diamino-6-(5-phospho-D-ribosylamino)pyrimidin-4(3H)-one. GTP + 4 H2O <=> Formate + 2,5-Diamino-6-(5-phospho-D-ribosylamino)pyrimidin-4(3H)-one + 2 Orthophosphate (R00425, EC 3.5.4.25). Catalysed by GTP cyclohydrolase II: ribA (GII40_00198).
6,7-Dimethyl-8-(D-ribityl)lumazine => Riboflavin. 2 6,7-Dimethyl-8-(D-ribityl)lumazine <=> Riboflavin + 5-Amino-6-(1-D-ribitylamino)uracil (R00066, EC 2.5.1.9). Catalysed by riboflavin synthase: ribC (GII40_00531).
Riboflavin => FMN. ATP + Riboflavin <=> ADP + FMN (R00549, EC 2.7.1.26). Catalysed by riboflavin kinase / FMN adenylyltransferase: ribF (GII40_00589).
FMN => FAD. ATP + FMN <=> Diphosphate + FAD (R00161, EC 2.7.7.2). Catalysed by riboflavin kinase / FMN adenylyltransferase: ribF.
Dimethylallyl phosphate + Reduced FMN => Prenylated FMNH2. Dimethylallyl phosphate + Reduced FMN <=> Prenylated FMNH2 + Orthophosphate (R11225, EC 2.5.1.129). Catalysed by flavin prenyltransferase: ubiX (GII40_00564).
